Pathway: Protein export - Legionella geestiana
KEGG pathway lgt03060
Organism: Legionella geestiana (Prokaryotes > Bacteria > other Gammaproteobacteria > Legionella)
Derived from the reference map by orthology, which does not show that the pathway is active here.
Class: Genetic Information Processing > Folding, sorting and degradation

The protein export is the active transport of proteins from the cytoplasm to the exterior of the cell, or to the periplasmic compartment in Gram-negative bacteria. The sec dependent pathway is the general protein export system that transports newly synthesized proteins into or across the cell membrane. The translocation channel is formed from a conserved trimeric membrane protein complex, called the Sec61/SecY complex. The twin-arginine translocation (Tat) pathway is another protein transport system that transports folded proteins in bacteria, archaea, and chloroplasts. Many Tat systems comprise three functionally different membrane proteins, TatA, TatB, and TatC, but TatA and TatE seem to have overlapping functions, with TatA having by far the more important role.

Genes
secY (E4T54_07610): preprotein translocase subunit SecY [K03076]
secE (E4T54_07445): preprotein translocase subunit SecE [K03073]
secG (E4T54_04765): preprotein translocase subunit SecG [K03075]
secD (E4T54_11045): protein translocase subunit SecD [K03072]
secF (E4T54_11050): protein translocase subunit SecF [K03074]
yajC (E4T54_11040): preprotein translocase subunit YajC [K03210]
yidC (E4T54_05955): membrane protein insertase YidC [K03217]
secA (E4T54_00100): preprotein translocase subunit SecA [K03070; EC 7.4.2.8]
secB (E4T54_03505): protein-export chaperone SecB [K03071]
E4T54_08285: signal recognition particle protein [K03106; EC 3.6.5.4]
ffs (E4T54_04005): signal recognition particle sRNA small type [K01983]
ftsY (E4T54_07300): signal recognition particle-docking protein FtsY [K03110]
tatA (E4T54_06285): twin-arginine translocase TatA/TatE family subunit [K03116]
tatC (E4T54_05615): twin-arginine translocase subunit TatC [K03118]
lepB (E4T54_11000): signal peptidase I [K03100; EC 3.4.21.89]
E4T54_10860: lipoprotein signal peptidase [K03101; EC 3.4.23.36]
